Pyridoxine 5'-phosphate biosynthesis in Sphingomonas zeae

Class: Cofactor biosynthesis. Proteins placed by automatic annotation (unreviewed entries).

Sub-pathway: pyridoxine 5'-phosphate from D-erythrose 4-phosphate
Step 4 of 5: 4-hydroxythreonine-4-phosphate dehydrogenase (EC 1.1.1.262). Genes: pdxA (HP438_11230, A0A7Y6B6G9)
  4-(phosphooxy)-L-threonine + NAD(+) = 3-amino-2-oxopropyl phosphate + CO2 + NADH [RHEA:32275]
Step 5 of 5: pyridoxine 5'-phosphate synthase (EC 2.6.99.2). Genes: pdxJ (HP438_06215, A0A7Y6EG89)
  3-amino-2-oxopropyl phosphate + 1-deoxy-D-xylulose 5-phosphate = pyridoxine 5'-phosphate + phosphate + 2 H2O + H(+) [RHEA:15265]
